MapMan bin: Solute transport > channels > AMT family
Species: Oryza sativa ssp. japonica
Database: MapMan bin assignment (PLAZA 5.0)
Identifier: 24.3.4
Parent bin: Solute transport > channels
Child terms with annotated genes: Solute transport > channels > AMT family > ammonium transporter (AMT1) (3); Solute transport > channels > AMT family > ammonium transporter (AMT2/3) (6)

Solute transport > channels > AMT family > ammonium transporter (AMT1) (3):
LOC4330007, LOC4330008, LOC4336365

Solute transport > channels > AMT family > ammonium transporter (AMT2/3) (6):
LOC4324937 LOC4327433 LOC4327434 LOC4329628 LOC4334717 LOC4339064
